Dmtn
Organism: Mus musculus (translated from human by orthology)
Identifier: Q9WV69
Protein name: Dematin

Regulation collected from pathway and interaction resources:
Prkaca (cAMP-dependent protein kinase catalytic subunit alpha) acts on Dmtn [HPRD, PhosphoPoint, PhosphoSite, iPTMnet, phosphoELM; PMID 7615546, 14660664, 16472756]
Mapk1 (Mitogen-activated protein kinase 1) acts on Dmtn [NetworKIN, PhosphoSite; PMID 17570479, 22147898]
Signalling regulators without a cited paper, each acts on Dmtn: Prkx [HPRD, PhosphoSite, phosphoELM]
Phosphorylation at Ser90 by Mapk1 [PhosphoSite]
Phosphorylation at Ser96 by Mapk1 [PhosphoSite]
Phosphorylation at Ser381 by Prkaca [HPRD, KEA, PhosphoSite, phosphoELM; PMID 7615546]; Prkx [HPRD, PhosphoSite, phosphoELM]
Binding partners, no direction known: Dync1li2 [HPRD, SPIKE; PMID 16169070]; Procr [HPRD, SPIKE; PMID 16169070]; Ptov1 [HPRD, SPIKE; PMID 16169070]; Snrpd2 [HPRD, SPIKE; PMID 16169070]